# Phosphatidylinositol signaling system - Talaromyces rugulosus
KEGG pathway trg04070
Organism: Talaromyces rugulosus (Eukaryotes > Fungi > Ascomycetes > Eurotiomycetes)
Projected from a reference pathway through KEGG orthologs, so not all of it need apply to this organism.
Class: Environmental Information Processing > Signal transduction

Reactions:
1D-myo-Inositol 3-phosphate => myo-Inositol. 1D-myo-Inositol 3-phosphate + H2O <=> myo-Inositol + Orthophosphate (R01187, EC 3.1.3.25). Catalysed by myo-inositol-1(or 4)-monophosphatase: TRUGW13939_09334.
myo-Inositol + CDP-diacylglycerol => 1-Phosphatidyl-D-myo-inositol. CDP-diacylglycerol + myo-Inositol <=> CMP + 1-Phosphatidyl-D-myo-inositol (R01802, EC 2.7.8.11). Catalysed by CDP-diacylglycerol--inositol 3-phosphatidyltransferase: TRUGW13939_09221.
1-Phosphatidyl-D-myo-inositol => 1,2-Diacyl-sn-glycerol + Inositol 1-phosphate. 1-Phosphatidyl-D-myo-inositol + H2O <=> Inositol 1-phosphate + 1,2-Diacyl-sn-glycerol (R03332, EC 3.1.4.11). Catalysed by phosphatidylinositol phospholipase C, delta: TRUGW13939_09416.
Inositol 1-phosphate => myo-Inositol. Inositol 1-phosphate + H2O <=> myo-Inositol + Orthophosphate (R01185, EC 3.1.3.25). Catalysed by myo-inositol-1(or 4)-monophosphatase: TRUGW13939_09334.
Phosphatidate => CDP-diacylglycerol. CTP + Phosphatidate <=> Diphosphate + CDP-diacylglycerol (R01799, EC 2.7.7.41). Catalysed by phosphatidate cytidylyltransferase: TRUGW13939_11441.
1-Phosphatidyl-D-myo-inositol => 1-Phosphatidyl-1D-myo-inositol 4-phosphate. ATP + 1-Phosphatidyl-D-myo-inositol <=> ADP + 1-Phosphatidyl-1D-myo-inositol 4-phosphate (R03361, EC 2.7.1.67). Catalysed by phosphatidylinositol 4-kinase A: TRUGW13939_09661; phosphatidylinositol 4-kinase type 2: TRUGW13939_05280.
1-Phosphatidyl-1D-myo-inositol 4-phosphate => 1-Phosphatidyl-D-myo-inositol 4,5-bisphosphate. ATP + 1-Phosphatidyl-1D-myo-inositol 4-phosphate <=> ADP + 1-Phosphatidyl-D-myo-inositol 4,5-bisphosphate (R03469, EC 2.7.1.68). Catalysed by 1-phosphatidylinositol-4-phosphate 5-kinase: TRUGW13939_11224.
1-Phosphatidyl-D-myo-inositol 4,5-bisphosphate => D-myo-Inositol 1,4,5-trisphosphate + 1,2-Diacyl-sn-glycerol. 1-Phosphatidyl-D-myo-inositol 4,5-bisphosphate + H2O <=> D-myo-Inositol 1,4,5-trisphosphate + 1,2-Diacyl-sn-glycerol (R03435, EC 3.1.4.11). Catalysed by phosphatidylinositol phospholipase C, delta: TRUGW13939_09416.
myo-Inositol 4-phosphate => myo-Inositol. myo-Inositol 4-phosphate + H2O <=> myo-Inositol + Orthophosphate (R01186, EC 3.1.3.25). Catalysed by myo-inositol-1(or 4)-monophosphatase: TRUGW13939_09334.
1D-myo-Inositol 1,3,4,6-tetrakisphosphate => 1D-myo-Inositol 1,3,4,5,6-pentakisphosphate. ATP + 1D-myo-Inositol 1,3,4,6-tetrakisphosphate <=> ADP + 1D-myo-Inositol 1,3,4,5,6-pentakisphosphate (R03478, EC 2.7.1.140). Catalysed by inositol-polyphosphate multikinase: TRUGW13939_05606.
1D-myo-Inositol 1,3,4,5,6-pentakisphosphate => Phytic acid. Phytic acid + ADP <=> 1D-myo-Inositol 1,3,4,5,6-pentakisphosphate + ATP (R05202, EC 2.7.1.158). Catalysed by inositol-pentakisphosphate 2-kinase: TRUGW13939_11422.
Phytic acid => 1-Diphosinositol pentakisphosphate. ATP + Phytic acid <=> ADP + 1-Diphosinositol pentakisphosphate (R05799, EC 2.7.4.24). Catalysed by inositol-hexakisphosphate/diphosphoinositol-pentakisphosphate 1-kinase: TRUGW13939_07281.
1-Diphosinositol pentakisphosphate => 1D-myo-Inositol 1,5-bis(diphosphate) 2,3,4,6-tetrakisphosphate. ATP + 1-Diphosinositol pentakisphosphate <=> ADP + 1D-myo-Inositol 1,5-bis(diphosphate) 2,3,4,6-tetrakisphosphate (R10548, EC 2.7.4.21). Catalysed by inositol-hexakisphosphate 5-kinase: TRUGW13939_05223.
Phytic acid => 5-PP-InsP5. ATP + Phytic acid <=> ADP + 5-PP-InsP5 (R09087, EC 2.7.4.21). Catalysed by inositol-hexakisphosphate 5-kinase: TRUGW13939_05223.
5-PP-InsP5 => 1D-myo-Inositol 1,5-bis(diphosphate) 2,3,4,6-tetrakisphosphate. ATP + 5-PP-InsP5 <=> ADP + 1D-myo-Inositol 1,5-bis(diphosphate) 2,3,4,6-tetrakisphosphate (R08964, EC 2.7.4.24). Catalysed by inositol-hexakisphosphate/diphosphoinositol-pentakisphosphate 1-kinase: TRUGW13939_07281.
1D-myo-Inositol 1,3,4,5-tetrakisphosphate => 1D-myo-Inositol 1,3,4,5,6-pentakisphosphate. ATP + 1D-myo-Inositol 1,3,4,5-tetrakisphosphate <=> ADP + 1D-myo-Inositol 1,3,4,5,6-pentakisphosphate (R10953, EC 2.7.1.151). Catalysed by inositol-polyphosphate multikinase: TRUGW13939_05606.
D-myo-Inositol 1,4,5-trisphosphate => 1D-myo-Inositol 1,4,5,6-tetrakisphosphate. ATP + D-myo-Inositol 1,4,5-trisphosphate <=> ADP + 1D-myo-Inositol 1,4,5,6-tetrakisphosphate (R05800, EC 2.7.1.151). Catalysed by inositol-polyphosphate multikinase: TRUGW13939_05606.
1D-myo-Inositol 1,4,5,6-tetrakisphosphate => 1D-myo-Inositol 1,3,4,5,6-pentakisphosphate. ATP + 1D-myo-Inositol 1,4,5,6-tetrakisphosphate <=> ADP + 1D-myo-Inositol 1,3,4,5,6-pentakisphosphate (R05801, EC 2.7.1.151). Catalysed by inositol-polyphosphate multikinase: TRUGW13939_05606.
1-Phosphatidyl-D-myo-inositol 4,5-bisphosphate => 1-Phosphatidyl-1D-myo-inositol 4-phosphate. 1-Phosphatidyl-D-myo-inositol 4,5-bisphosphate + H2O <=> 1-Phosphatidyl-1D-myo-inositol 4-phosphate + Orthophosphate (R04404, EC 3.1.3.36). Catalysed by inositol polyphosphate 5-phosphatase INPP5B/F: TRUGW13939_08222; synaptojanin: TRUGW13939_09669, TRUGW13939_11519.
1-Phosphatidyl-D-myo-inositol => 1-Phosphatidyl-1D-myo-inositol 3-phosphate. ATP + 1-Phosphatidyl-D-myo-inositol <=> ADP + 1-Phosphatidyl-1D-myo-inositol 3-phosphate (R03362, EC 2.7.1.137). Catalysed by phosphatidylinositol 3-kinase: TRUGW13939_10727.
1-Phosphatidyl-1D-myo-inositol 3-phosphate => 1-Phosphatidyl-1D-myo-inositol 3,5-bisphosphate. ATP + 1-Phosphatidyl-1D-myo-inositol 3-phosphate <=> ADP + 1-Phosphatidyl-1D-myo-inositol 3,5-bisphosphate (R05802, EC 2.7.1.150). Catalysed by 1-phosphatidylinositol-3-phosphate 5-kinase: TRUGW13939_00853.
1-Phosphatidyl-1D-myo-inositol 3,5-bisphosphate => 1-Phosphatidyl-1D-myo-inositol 5-phosphate. 1-Phosphatidyl-1D-myo-inositol 3,5-bisphosphate + H2O <=> 1-Phosphatidyl-1D-myo-inositol 5-phosphate + Orthophosphate (R10928, EC 3.1.3.95). Catalysed by myotubularin-related protein 6/7/8: TRUGW13939_03731.
Phosphatidylinositol-3,4,5-trisphosphate => 1-Phosphatidyl-1D-myo-inositol 3,4-bisphosphate. Phosphatidylinositol-3,4,5-trisphosphate + H2O <=> 1-Phosphatidyl-1D-myo-inositol 3,4-bisphosphate + Orthophosphate (R09827, EC 3.1.3.36). Catalysed by inositol polyphosphate 5-phosphatase INPP5B/F: TRUGW13939_08222; synaptojanin: TRUGW13939_09669, TRUGW13939_11519.
1-Phosphatidyl-1D-myo-inositol 4-phosphate => 1,2-Diacyl-sn-glycerol + 1D-myo-Inositol 1,4-bisphosphate. 1-Phosphatidyl-1D-myo-inositol 4-phosphate + H2O <=> 1D-myo-Inositol 1,4-bisphosphate + 1,2-Diacyl-sn-glycerol (R10952, EC 3.1.4.11). Catalysed by phosphatidylinositol phospholipase C, delta: TRUGW13939_09416.
1-Phosphatidyl-1D-myo-inositol 4-phosphate => 1-Phosphatidyl-D-myo-inositol. 1-Phosphatidyl-1D-myo-inositol 4-phosphate + H2O <=> 1-Phosphatidyl-D-myo-inositol + Orthophosphate (R11680, EC 3.1.3.-). Catalysed by phosphatidylinositol 4-phosphatase: TRUGW13939_09916.
1-Phosphatidyl-D-myo-inositol => 1-Phosphatidyl-1D-myo-inositol 5-phosphate. ATP + 1-Phosphatidyl-D-myo-inositol <=> ADP + 1-Phosphatidyl-1D-myo-inositol 5-phosphate (R10951, EC 2.7.1.150). Catalysed by 1-phosphatidylinositol-3-phosphate 5-kinase: TRUGW13939_00853.

Compounds on the reference map, across all species:
Calcium cation; myo-Inositol; CDP-diacylglycerol; Phosphatidate; 1,2-Diacyl-sn-glycerol; Inositol 1-phosphate; 1-Phosphatidyl-D-myo-inositol; Phytic acid; 1D-myo-Inositol 1,4-bisphosphate; 1D-myo-Inositol 1,3,4-trisphosphate; D-myo-Inositol 1,4,5-trisphosphate; 1D-myo-Inositol 1,3,4,5-tetrakisphosphate; 1-Phosphatidyl-1D-myo-inositol 4-phosphate; 1D-myo-Inositol 1,3,4,5,6-pentakisphosphate; myo-Inositol 4-phosphate; 1D-myo-Inositol 3-phosphate; D-myo-Inositol 1,3-bisphosphate; D-myo-Inositol 3,4-bisphosphate; 1D-myo-Inositol 1,3,4,6-tetrakisphosphate; 1-Phosphatidyl-1D-myo-inositol 3-phosphate; 1-Phosphatidyl-D-myo-inositol 4,5-bisphosphate; Phosphatidylinositol-3,4,5-trisphosphate; 1-Diphosinositol pentakisphosphate; 5-PP-InsP5; 1-Phosphatidyl-1D-myo-inositol 3,4-bisphosphate; 1D-myo-Inositol 1,4,5,6-tetrakisphosphate; 1-Phosphatidyl-1D-myo-inositol 3,5-bisphosphate; 1-Phosphatidyl-1D-myo-inositol 5-phosphate; 1D-myo-Inositol 1,5-bis(diphosphate) 2,3,4,6-tetrakisphosphate

Related pathways:
Endocytosis
